Organism: Mycobacterium dioxanotrophicus. Proteins placed by automatic annotation (unreviewed entries).

Sub-pathway: IMP from 5-formamido-1-(5-phospho-D-ribosyl)imidazole-4-carboxamide
Step 1 of 1: IMP cyclohydrolase (EC 3.5.4.10); phosphoribosylaminoimidazolecarboxamide formyltransferase (EC 2.1.2.3). Genes: purH (BTO20_28885, A0A1Y0C9V5)
  IMP + H2O = 5-formamido-1-(5-phospho-D-ribosyl)imidazole-4-carboxamide [RHEA:18445]
  (6R)-10-formyltetrahydrofolate + 5-amino-1-(5-phospho-beta-D-ribosyl)imidazole-4-carboxamide = 5-formamido-1-(5-phospho-D-ribosyl)imidazole-4-carboxamide + (6S)-5,6,7,8-tetrahydrofolate [RHEA:22192]

Sub-pathway: N(1)-(5-phospho-D-ribosyl)glycinamide from 5-phospho-alpha-D-ribose 1-diphosphate
Step 1 of 2: amidophosphoribosyltransferase (EC 2.4.2.14). Genes: purF (BTO20_30570, A0A1Y0CAN3)
  5-phospho-beta-D-ribosylamine + L-glutamate + diphosphate = 5-phospho-alpha-D-ribose 1-diphosphate + L-glutamine + H2O [RHEA:14905]
Step 2 of 2: phosphoribosylamine--glycine ligase (EC 6.3.4.13). Genes: purD (BTO20_30760, A0A1Y0CBE1)
  5-phospho-beta-D-ribosylamine + glycine + ATP = N(1)-(5-phospho-beta-D-ribosyl)glycinamide + ADP + phosphate + H(+) [RHEA:17453]

Sub-pathway: N(2)-formyl-N(1)-(5-phospho-D-ribosyl)glycinamide from N(1)-(5-phospho-D-ribosyl)glycinamide (10-formyl THF route)
Step 1 of 1: phosphoribosylglycinamide formyltransferase 1 (EC 2.1.2.2). Genes: purN (BTO20_28890, A0A1Y0C9V9)
  N(1)-(5-phospho-beta-D-ribosyl)glycinamide + (6R)-10-formyltetrahydrofolate = N(2)-formyl-N(1)-(5-phospho-beta-D-ribosyl)glycinamide + (6S)-5,6,7,8-tetrahydrofolate + H(+) [RHEA:15053]

Sub-pathway: 5-amino-1-(5-phospho-D-ribosyl)imidazole from N(2)-formyl-N(1)-(5-phospho-D-ribosyl)glycinamide
Step 1 of 2: phosphoribosylformylglycinamidine synthase (EC 6.3.5.3). Genes: purL (BTO20_30610, A0A1Y0CAQ1), purS (BTO20_30670, A0A1Y0CFD0)
  N(2)-formyl-N(1)-(5-phospho-beta-D-ribosyl)glycinamide + L-glutamine + ATP + H2O = 2-formamido-N(1)-(5-O-phospho-beta-D-ribosyl)acetamidine + L-glutamate + ADP + phosphate + H(+) [RHEA:17129]
Step 1 of 2: phosphoribosylformylglycinamidine synthase (EC 6.3.5.3); glutaminase (EC 3.5.1.2). Genes: purQ (BTO20_30665, A0A1Y0CAS6)
  N(2)-formyl-N(1)-(5-phospho-beta-D-ribosyl)glycinamide + L-glutamine + ATP + H2O = 2-formamido-N(1)-(5-O-phospho-beta-D-ribosyl)acetamidine + L-glutamate + ADP + phosphate + H(+) [RHEA:17129]
  L-glutamine + H2O = L-glutamate + NH4(+) [RHEA:15889]
Step 2 of 2: phosphoribosylformylglycinamidine cyclo-ligase (EC 6.3.3.1). Genes: purM (BTO20_30565, A0A1Y0CAN9)
  2-formamido-N(1)-(5-O-phospho-beta-D-ribosyl)acetamidine + ATP = 5-amino-1-(5-phospho-beta-D-ribosyl)imidazole + ADP + phosphate + H(+) [RHEA:23032]

Sub-pathway: 5-amino-1-(5-phospho-D-ribosyl)imidazole-4-carboxylate from 5-amino-1-(5-phospho-D-ribosyl)imidazole (N5-CAIR route)
Step 1 of 2: 5-(carboxyamino)imidazole ribonucleotide synthase (EC 6.3.4.18). Genes: purK (BTO20_26095, A0A1Y0C8H4)
  5-amino-1-(5-phospho-beta-D-ribosyl)imidazole + hydrogencarbonate + ATP = 5-carboxyamino-1-(5-phospho-D-ribosyl)imidazole + ADP + phosphate + 2 H(+) [RHEA:19317]
Step 2 of 2: 5-(carboxyamino)imidazole ribonucleotide mutase (EC 5.4.99.18). Genes: purE (BTO20_26090, A0A1Y0C905)
  5-carboxyamino-1-(5-phospho-D-ribosyl)imidazole + H(+) = 5-amino-1-(5-phospho-D-ribosyl)imidazole-4-carboxylate [RHEA:13193]

Sub-pathway: 5-amino-1-(5-phospho-D-ribosyl)imidazole-4-carboxamide from 5-amino-1-(5-phospho-D-ribosyl)imidazole-4-carboxylate
Step 1 of 2: phosphoribosylaminoimidazolesuccinocarboxamide synthase (EC 6.3.2.6). Genes: purC (BTO20_30715, A0A1Y0CAR5)
  5-amino-1-(5-phospho-D-ribosyl)imidazole-4-carboxylate + L-aspartate + ATP = (2S)-2-[5-amino-1-(5-phospho-beta-D-ribosyl)imidazole-4-carboxamido]succinate + ADP + phosphate + 2 H(+) [RHEA:22628]
Step 2 of 2: adenylosuccinate lyase (EC 4.3.2.2). Genes: BTO20_30740 (A0A1Y0CFH7)
  (2S)-2-[5-amino-1-(5-phospho-beta-D-ribosyl)imidazole-4-carboxamido]succinate = 5-amino-1-(5-phospho-beta-D-ribosyl)imidazole-4-carboxamide + fumarate [RHEA:23920]
  N(6)-(1,2-dicarboxyethyl)-AMP = fumarate + AMP [RHEA:16853]

Sub-pathway: formate from 10-formyl-5,6,7,8-tetrahydrofolate
Step 1 of 1: formyltetrahydrofolate deformylase (EC 3.5.1.10). Genes: purU (BTO20_24285, A0A1Y0C7R0), purU (BTO20_27630, A0A1Y0C9A4)
  (6R)-10-formyltetrahydrofolate + H2O = (6S)-5,6,7,8-tetrahydrofolate + formate + H(+) [RHEA:19833]

Pathway: IMP biosynthesis via de novo pathway (purine metabolism) in Mycobacterium dioxanotrophicus.
